Metabolism of steroid hormones

Organism: Schizosaccharomyces pombe
Source: Reactome R-SPO-196071; GO: steroid metabolic process (GO:0008202)

Inferred computationally, by protein orthology, from the curated human pathway; names of forms and residue numbers follow that pathway's proteins.

PMID: 15583024

Part of: Metabolism of steroids
Contains the pathways:
- Pregnenolone biosynthesis
- Androgen biosynthesis
- Glucocorticoid biosynthesis
- Estrogen biosynthesis

Steps:

(1) ARSC hydrolyzes steroid sulfates
H2O + steroid sulfate -> steroid + SO4(2-)
Compartment: endoplasmic reticulum lumen
Enzyme or catalyst: active STS dimer [endoplasmic reticulum membrane], steryl-sulfatase activity (EC 3.1.6.2)
Where:
  steroid sulfate = steroid sulfate oxoanion
  SO4(2-) = sulfate
  active STS dimer = complex of 2 OxA-STS (SPBPB10D8.02c), Ca2+
  OxA-STS (SPBPB10D8.02c): with L-3-oxoalanine (Ser) at 75
PMID: 6417417, 2668275, 1539590, 9252398, 2953589, 1606923

Genes (sub-pathways included) (7): SPAC19G12.09, SPAC26F1.07, SPAC7D4.09c, SPBC106.03, SPBC8E4.04, SPBPB10D8.02c, SPCC162.03